L-valine biosynthesis

Organism: Zea mays
Source: CornCyc table of 20230103 (computationally predicted pathway/genome database)

Reactions in order:
1. H+ + 2 pyruvate => (S)-2-acetolactate + CO2 (EC 2.2.1.6; ACETOLACTSYN-RXN)
   enzyme: acetolactate synthase, encoded by Zm00001eb112480, Zm00001eb180890, Zm00001eb184310, Zm00001eb241810, Zm00001eb246720
2. (S)-2-acetolactate + NADPH + H+ => (2R)-2,3-dihydroxy-3-methylbutanoate + NADP+ (EC 1.1.1.86; ACETOLACTREDUCTOISOM-RXN)
   enzyme: (2R)-2,3-dihydroxy-3-methylbutanoate:NADP+ oxidoreductase (isomerizing), encoded by Zm00001eb154700, Zm00001eb158190, Zm00001eb344300
3. (2R)-2,3-dihydroxy-3-methylbutanoate => 3-methyl-2-oxobutanoate + H2O (EC 4.2.1.9; DIHYDROXYISOVALDEHYDRAT-RXN)
   enzyme: 2,3-dihydroxy-isovalerate dehydratase, encoded by Zm00001eb039310, Zm00001eb175970
4. L-glutamate + 3-methyl-2-oxobutanoate <=> L-valine + 2-oxoglutarate (EC 2.6.1.42; BRANCHED-CHAINAMINOTRANSFERVAL-RXN)
   no enzyme is linked to this step in the database

Genes (10): Zm00001eb112480, Zm00001eb180890, Zm00001eb184310, Zm00001eb241810, Zm00001eb246720, Zm00001eb154700, Zm00001eb158190, Zm00001eb344300, Zm00001eb039310, Zm00001eb175970

Identifier: VALSYN-PWY
Pathway class: L-valine Biosynthesis
Part of: superpathway of isoleucine and valine biosynthesis; superpathway of branched chain amino acid biosynthesis
Linked pathways: 3-methyl-2-oxobutanoate -> phosphopantothenate biosynthesis I -> L-alanine biosynthesis I -> L-leucine biosynthesis
Evidence in the reference record: experimental

Summary (from the reference record of this pathway):
All three branched-chain amino acids, leucine, isoleucine and valine, are essential amino acids, which human and animals must obtain from their diet. The biosynthesis pathways in plants are largely inferred from microbial pathways. Valine and leucine are both derived from pyruvate. Their biosynthesis shares the same initial steps. On the other hand, isoleucine is derived from threonine. However, the isoleucine biosynthesis pathway is almost parallel to valine biosynthesis, except for its first step which involves a threonine deaminase. These two pathways share four common enzymes, each enzyme has dual substrate specificity. Many steps in the branched-chain amino acid biosynthesis pathways are commercially significant targets for herbicides. They include threonine deaminase, acetolactate synthase, and ketol-acid reductoisomerase. This pathway occurs in plastids.
